De Novo TG Test (PW064905)

Organism: Mus musculus
Category: Metabolic

Reactions among these elements:
1. PA(16:0/16:0) + Water => DG(16:0/16:0/0:0) + Phosphate; enzyme: Phosphatidate phosphatase (Lpin1)
2. Dihydroxyacetone phosphate + NADH => Glycerol 3-phosphate + NAD; enzyme: Glycerol-3-phosphate dehydrogenase [NAD(+)], cytoplasmic (Gpd1)

Proteins:
Glycerol-3-phosphate dehydrogenase [NAD(+)], cytoplasmic (Gpd1, P13707); Phosphatidate phosphatase LPIN1 (Lpin1, Q91ZP3)

Compounds and other labels in the diagram:
Coenzyme A; DG(16:0/16:0/0:0); Dihydroxyacetone phosphate; Glycerol 3-phosphate; Hydrogen Ion; Magnesium; NAD; NADH; PA(16:0/16:0); Phosphate; Water

Summary:
A triglyceride (TG, triacylglycerol, TAG, or triacylglyceride) is an ester derived from glycerol and three fatty acids. Triglycerides are the main constituents of body fat in humans and other animals, as well as vegetable fat. They are also present in the blood to enable the bidirectional transference of adipose fat and blood glucose from the liver, and are a major component of human skin oils (Wikipedia). De novo biosynthesis of triglycerides is also known as the phosphatidic acid pathway, and it is mainly associated with the liver and adipose tissue. All membrane-localized enzymes are coloured dark green in the image. First, dihydroxyacetone phosphate (or glycerone phosphate) from glycolysis is used by the cytosolic enzyme glycerol-3-phosphate dehydrogenase [NAD(+)] to synthesize sn-glycerol 3-phosphate. Second, the mitochondrial outer membrane enzyme glycerol-3-phosphate acyltransferase esterifies an acyl-group to the sn-1 position of sn-glycerol 3-phosphate to form 1-acyl-sn-glycerol 3-phosphate (lysophosphatidic acid or LPA). The next three steps are localized to the endoplasmic reticulum membrane. The enzyme 1-acyl-sn-glycerol-3-phosphate acyltransferase converts LPA into phosphatidic acid (1,2-diacyl-sn-glycerol 3-phosphate) by esterifying an acyl-group to the sn-2 position of the glycerol backbone. Next, magnesium-dependent phosphatidate phosphatase catalyzes the conversion of phosphatidic acid into diacylglycerol. Last, the enzyme diacylglycerol O-acyltransferase synthesizes triacylglycerol from diacylglycerol and a fatty acyl-CoA.

References:
PMID 8944226